Coenzyme F0 biosynthesis in Luteipulveratus mongoliensis

Class: Cofactor biosynthesis. Proteins placed by automatic annotation (unreviewed entries).

Member: 5-amino-6-(D-ribitylamino)uracil--L-tyrosine 4-hydroxyphenyl transferase (EC 2.5.1.147); 7,8-didemethyl-8-hydroxy-5-deazariboflavin synthase (EC 4.3.1.32). Genes: fbiC (VV02_14120, A0A0K1JJJ2)
  5-amino-6-(D-ribitylamino)uracil + L-tyrosine + S-adenosyl-L-methionine = 5-amino-5-(4-hydroxybenzyl)-6-(D-ribitylimino)-5,6-dihydrouracil + 2-iminoacetate + 5'-deoxyadenosine + L-methionine + H(+) [RHEA:55200]
  5-amino-5-(4-hydroxybenzyl)-6-(D-ribitylimino)-5,6-dihydrouracil + S-adenosyl-L-methionine = 7,8-didemethyl-8-hydroxy-5-deazariboflavin + 5'-deoxyadenosine + L-methionine + NH4(+) + H(+) [RHEA:55204]
